A KEGG organism pathway
Organism: Mucispirillum schaedleri (Prokaryotes > Bacteria > Deferribacterota > Mucispirillum)
The steps and any description are KEGG's general ones. This genome's genes are matched to them by orthology.

Reaction sequence 1 (genes listed for only part of it)
(1) D-Ribulose 5-phosphate + Formaldehyde => D-arabino-Hex-3-ulose 6-phosphate. Reaction R05338. No gene is listed for this step.
(2) D-arabino-Hex-3-ulose 6-phosphate => D-Fructose 6-phosphate. Reaction R05339. No gene is listed for this step.
(3) D-Fructose 6-phosphate => D-Fructose 1,6-bisphosphate. ATP + D-Fructose 6-phosphate <=> ADP + D-Fructose 1,6-bisphosphate (R00756, EC 2.7.1.11). Catalysed by 6-phosphofructokinase 1: pfkA (N508_000077), pfp (N508_000243).
(4) D-Fructose 1,6-bisphosphate <=> D-Glyceraldehyde 3-phosphate. D-Fructose 1,6-bisphosphate <=> Glycerone phosphate + D-Glyceraldehyde 3-phosphate (R01068, EC 4.1.2.13). Catalysed by fructose-bisphosphate aldolase, class II: fda (N508_000775).

Further reactions
  Glycine => L-Serine. 5,10-Methylenetetrahydrofolate + Glycine + H2O <=> Tetrahydrofolate + L-Serine (R00945, EC 2.1.2.1). Catalysed by glycine hydroxymethyltransferase: glyA (N508_000106).
  2-Phospho-D-glycerate <=> Phosphoenolpyruvate. 2-Phospho-D-glycerate <=> Phosphoenolpyruvate + H2O (R00658, EC 4.2.1.11). Catalysed by enolase 1/2/3: eno (N508_002008).
  Oxaloacetate => (S)-Malate. (S)-Malate + NAD+ <=> Oxaloacetate + NADH + H+ (R00342, EC 1.1.1.37). Catalysed by malate dehydrogenase: mdh (N508_001524).
  CO2 => Formylmethanofuran. Formylmethanofuran + 2 Oxidized ferredoxin + H2O <=> Methanofuran + 2 Reduced ferredoxin + CO2 + 2 H+ (R03015, EC 1.2.7.12). Catalysed by formylmethanofuran dehydrogenase subunit E: N508_000083.
  Acetate <=> Acetyl phosphate. ATP + Acetate <=> ADP + Acetyl phosphate (R00315, EC 2.7.2.1). Catalysed by acetate kinase: ackA (N508_001128).
  Acetyl phosphate <=> Acetyl-CoA. Acetyl-CoA + Orthophosphate <=> CoA + Acetyl phosphate (R00230, EC 2.3.1.8). Catalysed by phosphate acetyltransferase: pta (N508_001129).
  Acetate <=> Acetyl-CoA. ATP + Acetate + CoA <=> AMP + Diphosphate + Acetyl-CoA (R00235, EC 6.2.1.1). Catalysed by acetyl-CoA synthetase: acsA (N508_001710).
  (2R)-3-Sulfolactate => 3-Sulfopyruvate. (2R)-3-Sulfolactate + NAD+ <=> 3-Sulfopyruvate + NADH + H+ (R07136, EC 1.1.1.37). Catalysed by malate dehydrogenase: mdh.
  3-Phospho-D-glycerate => 3-Phosphonooxypyruvate. 3-Phospho-D-glycerate + NAD+ <=> 3-Phosphonooxypyruvate + NADH + H+ (R01513, EC 1.1.1.95). Catalysed by D-3-phosphoglycerate dehydrogenase / 2-oxoglutarate reductase: serA (N508_000785).
  L-Serine => 5,10-Methylenetetrahydromethanopterin. L-Serine + 5,6,7,8-Tetrahydromethanopterin <=> 5,10-Methylenetetrahydromethanopterin + Glycine + H2O (R09099, EC 2.1.2.1). Catalysed by glycine hydroxymethyltransferase: glyA.
  2-Phospho-D-glycerate <=> 3-Phospho-D-glycerate (R01518, EC 5.4.2.12). Catalysed by 2,3-bisphosphoglycerate-independent phosphoglycerate mutase: gpmI (N508_001838); 2,3-bisphosphoglycerate-independent phosphoglycerate mutase: apgM (N508_000342).
  CO2 => Formate. Formate + NADP+ <=> CO2 + NADPH + H+ (R00134, EC 1.17.1.10). Catalysed by formate dehydrogenase (NADP+) alpha subunit: sfrA (N508_001026); formate dehydrogenase (NADP+) beta subunit: sfrB (N508_001027).
  Formate => CO2. Formate + NAD+ <=> H+ + CO2 + NADH (R00519, EC 1.17.1.9). Catalysed by formate dehydrogenase major subunit: fdnG-3 (N508_001730); formate dehydrogenase iron-sulfur subunit: fdnH_1 (N508_000476); formate dehydrogenase subunit gamma: N508_000477, fdnI (N508_001734).
  Formylmethanofuran => Formate. Formylmethanofuran + H2O <=> Formate + Methanofuran (R08060, EC 1.2.7.12). Catalysed by formylmethanofuran dehydrogenase subunit E: N508_000083.

Compounds on the reference map, across all species
CO2; Pyruvate; Acetyl-CoA; Acetate; Oxaloacetate; Glycine; Glyoxylate; Formate; L-Serine; Formaldehyde; Phosphoenolpyruvate; L-Tyrosine; D-Fructose 6-phosphate; Tetrahydrofolate; Glycerone phosphate; D-Glyceraldehyde 3-phosphate; Methanol; 5,10-Methylenetetrahydrofolate; (S)-Malate; Hydroxypyruvate; Glycerone; 3-Phospho-D-glycerate; D-Ribulose 5-phosphate; Methylamine; Acetyl phosphate; D-Xylulose 5-phosphate; CO; D-Glycerate; 2-Oxoadipate; D-Fructose 1,6-bisphosphate; Tyramine; Dimethylamine; Trimethylamine; Sulfoacetaldehyde; 2-Phospho-D-glycerate; Methanofuran; Coenzyme F420; Formylmethanofuran; O-Phospho-L-serine; S-Formylglutathione; N-Methyl-L-glutamate; Reduced coenzyme F420; Trimethylamine N-oxide; 5,6,7,8-Tetrahydromethanopterin; 5-Formyl-5,6,7,8-tetrahydromethanopterin; Methane; 3-Phosphonooxypyruvate; Coenzyme M; 2-(Methylthio)ethanesulfonate; 5,10-Methenyltetrahydromethanopterin; L-Malyl-CoA; 5,10-Methylenetetrahydromethanopterin; 5-Methyl-5,6,7,8-tetrahydromethanopterin; Coenzyme B; 5-Amino-6-(1-D-ribitylamino)uracil; Coenzyme M 7-mercaptoheptanoylthreonine-phosphate heterodisulfide; 3-Sulfopyruvate; D-arabino-Hex-3-ulose 6-phosphate; (2R)-O-Phospho-3-sulfolactate; (2R)-3-Sulfolactate; S-(Hydroxymethyl)glutathione; (R)-(Homo)2-citrate; 2-Oxopimelate; 2-Oxosuberate; 7-Oxoheptanoic acid; 7-Mercaptoheptanoic acid; 7-Mercaptoheptanoylthreonine; (-)-threo-Iso(homo)2-citrate; (R)-(Homo)3-citrate; (-)-threo-Iso(homo)3-citrate; 5-Methyl-H4SPT; Tetrahydrosarcinapterin; Coenzyme F420-3; Coenzyme F420-1; Coenzyme F420-0; 7,8-Didemethyl-8-hydroxy-5-deazariboflavin; (2S)-Lactyl-2-diphospho-5'-guanosine; (2S)-2-Phospholactate; cis-(Homo)2-aconitate; cis-(Homo)3-aconitate; gamma-Glutamyltyramine; (5-Formylfuran-3-yl)methyl phosphate; [5-(Aminomethyl)furan-3-yl]methyl phosphate; [5-(Aminomethyl)furan-3-yl]methyl diphosphate; (4-{4-[2-(gamma-L-Glutamylamino)ethyl]phenoxymethyl}furan-2-yl)methanamine; 5-Amino-5-(4-hydroxybenzyl)-6-(D-ribitylimino)-5,6-dihydrouracil; Dehydro coenzyme F420-0; Enolpyruvoyl-2-diphospho-5'-guanosine

This pathway is Methane metabolism - Mucispirillum schaedleri.
KEGG pathway msch00680
Class: Metabolism > Energy metabolism

Methane is metabolized principally by methanotrophs and methanogens in the global carbon cycle. Methanotrophs consume methane as the only source of carbon, while methanogens produce methane as a metabolic byproduct. Methylotrophs, which are microorganisms that can obtain energy for growth by oxidizing one-carbon compounds, such as methanol and methane, are situated between methanotrophs and methanogens. Methanogens can obtain energy for growth by converting a limited number of substrates to methane under anaerobic conditions. Three types of methanogenic pathways are known: CO2 to methane, methanol to methane, and acetate to methane. Methanogens use 2-mercaptoethanesulfonate (CoM; coenzyme M) as the terminal methyl carrier in methanogenesis and have four enzymes for CoM biosynthesis. Coenzyme B-Coenzyme M heterodisulfide reductase (Hdr), requiring for the final reaction steps of methanogenic pathway, is divided into two types: cytoplasmic HdrABC in most methanogens and membrane-bound HdrED in Methanosarcina species. In methanotrophs and methyltrophs methane is oxidized to form formaldehyde, which is at the diverging point for further oxidation to CO2 for energy source and assimilation for biosynthesis. There are three pathways that convert formaldehyde to C2 or C3 compounds: serine pathway, ribulose monophosphate pathway, and xylulose monophosphate pathway. The first two pathways are found in prokaryotes and the third is found in yeast. As a special case of methylotrophs, various amines can be used as carbon sources in trimethylamine metabolism.

Related pathways
  Glycolysis / Gluconeogenesis; Pentose phosphate pathway; Glycine, serine and threonine metabolism; Lysine biosynthesis; Glyoxylate and dicarboxylate metabolism; Other carbon fixation pathways; Riboflavin metabolism; Folate biosynthesis; Nitrogen metabolism; Sulfur metabolism
